Pathway: Ribosome - Peptoniphilus genitalis
KEGG pathway pgk03010
Organism: Peptoniphilus genitalis (Prokaryotes > Bacteria > other Bacillota > Peptoniphilus)
The steps and any description are KEGG's general ones. This genome's genes are matched to them by orthology.
Only part of this genome's gene assignments is listed here.
Class: Genetic Information Processing > Translation

Genes
rplA (M9426_06930): large subunit ribosomal protein L1 [K02863]
rplJ (M9426_07045): large subunit ribosomal protein L10 [K02864]
rplK (M9426_06925): large subunit ribosomal protein L11 [K02867]
rplN (M9426_05855): large subunit ribosomal protein L14 [K02874]
rplO (M9426_05900): large subunit ribosomal protein L15 [K02876]
rplP (M9426_05840): large subunit ribosomal protein L16 [K02878]
rplQ (M9426_05945): large subunit ribosomal protein L17 [K02879]
rplR (M9426_05885): large subunit ribosomal protein L18 [K02881]
rplT (M9426_07440): large subunit ribosomal protein L20 [K02887]
rplU (M9426_07490): large subunit ribosomal protein L21 [K02888]
rplV (M9426_05830): large subunit ribosomal protein L22 [K02890]
rplW (M9426_05815): large subunit ribosomal protein L23 [K02892]
rplX (M9426_05860): large subunit ribosomal protein L24 [K02895]
rpmA (M9426_07500): large subunit ribosomal protein L27 [K02899]
rpmB (M9426_01575): large subunit ribosomal protein L28 [K02902]
rpmC (M9426_05845): large subunit ribosomal protein L29 [K02904]
rplC (M9426_05805): large subunit ribosomal protein L3 [K02906]
rpmD (M9426_05895): large subunit ribosomal protein L30 [K02907]
rpmE (M9426_00135): large subunit ribosomal protein L31 [K02909]
rpmF (M9426_00950): large subunit ribosomal protein L32 [K02911]
rpmG (M9426_06910): large subunit ribosomal protein L33 [K02913]
rpmH (M9426_04590): large subunit ribosomal protein L34 [K02914]
rpmI (M9426_07435): large subunit ribosomal protein L35 [K02916]
rpmJ (M9426_05925): large subunit ribosomal protein L36 [K02919]
rplE (M9426_05865): large subunit ribosomal protein L5 [K02931]
rplL (M9426_07050): large subunit ribosomal protein L7/L12 [K02935]
rplI (M9426_05100): large subunit ribosomal protein L9 [K02939]
rpsK (M9426_05935): small subunit ribosomal protein S11 [K02948]
rpsL (M9426_01290): small subunit ribosomal protein S12 [K02950]
rpsM (M9426_05930): small subunit ribosomal protein S13 [K02952]
rpsO (M9426_00240): small subunit ribosomal protein S15 [K02956]
rpsP (M9426_08195): small subunit ribosomal protein S16 [K02959]
rpsQ (M9426_05850): small subunit ribosomal protein S17 [K02961]
rpsR (M9426_04265): small subunit ribosomal protein S18 [K02963]
rpsS (M9426_05825): small subunit ribosomal protein S19 [K02965]
rpsB (M9426_00155): small subunit ribosomal protein S2 [K02967]
rpsT (M9426_00845): small subunit ribosomal protein S20 [K02968]
rpsU (M9426_00765): small subunit ribosomal protein S21 [K02970]
rpsC (M9426_05835): small subunit ribosomal protein S3 [K02982]
rpsD (M9426_07810): small subunit ribosomal protein S4 [K02986]
rpsE (M9426_05890): small subunit ribosomal protein S5 [K02988]
rpsF (M9426_04275): small subunit ribosomal protein S6 [K02990]
rpsG (M9426_01285): small subunit ribosomal protein S7 [K02992]
rpsH (M9426_05875): small subunit ribosomal protein S8 [K02994]
rpsI (M9426_03490): small subunit ribosomal protein S9 [K02996]
